Organism: Oryza sativa Japonica Group
Source: MapMan bin assignment (MapMan store resource 541)

Membrane-anchored lectin (1):
LOC4335732

Luminal lectin (5):
- LOC4339262 (calreticulin-3)
- CRO1 (calreticulin-like)
- LOC9267167 (calreticulin-3)
- LOC4334509 (calreticulin-2)
- LOC4334675 (calreticulin-like)

MapMan bin: Protein homeostasis > protein quality control > ER Quality Control (ERQC) machinery > calnexin/calreticulin chaperone system > CNX-CRT cycle
Identifier: 19.1.1.1.1
Parent bin: Protein homeostasis > protein quality control > ER Quality Control (ERQC) machinery > calnexin/calreticulin chaperone system
Child terms with annotated genes: Protein homeostasis > protein quality control > ER Quality Control (ERQC) machinery > calnexin/calreticulin chaperone system > CNX-CRT cycle > membrane-anchored lectin chaperone (CNX) (1); Protein homeostasis > protein quality control > ER Quality Control (ERQC) machinery > calnexin/calreticulin chaperone system > CNX-CRT cycle > ER luminal lectin chaperone (CRT) (5)
